Organism: Zygosaccharomyces bailii CLIB 213. Proteins placed by automatic annotation (unreviewed entries).

Sub-pathway: L-cysteine from L-homocysteine and L-serine
Step 1 of 2: cystathionine beta-synthase (EC 4.2.1.22). Genes: BN860_04720g (A0A8J2T7I7)
  L-homocysteine + L-serine = L,L-cystathionine + H2O [RHEA:10112]

Pathway: L-cysteine biosynthesis (amino-acid biosynthesis) in Zygosaccharomyces bailii CLIB 213.
